Protein lipoylation via endogenous pathway in Kribbella rubisoli

Class: Protein modification. Proteins placed by automatic annotation (unreviewed entries).

Sub-pathway: protein N(6)-(lipoyl)lysine from octanoyl-[acyl-carrier-protein]
Step 1 of 2: lipoyl(octanoyl) transferase (EC 2.3.1.181). Genes: lipB (EV645_5528, A0A4Q7WQW1), lipB (EV645_4512, A0A4Q7WTH7)
  octanoyl-[ACP] + L-lysyl-[protein] = N(6)-octanoyl-L-lysyl-[protein] + holo-[ACP] + H(+) [RHEA:17665]
Step 2 of 2: lipoyl synthase (EC 2.8.1.8). Genes: lipA (EV645_5537, A0A4Q7WPU6)
  [[Fe-S] cluster scaffold protein carrying a second [4Fe-4S](2+) cluster] + N(6)-octanoyl-L-lysyl-[protein] + 2 oxidized [2Fe-2S]-[ferredoxin] + 2 S-adenosyl-L-methionine + 4 H(+) = [[Fe-S] cluster scaffold protein] + N(6)-[(R)-dihydrolipoyl]-L-lysyl-[protein] + 4 Fe(3+) + 2 hydrogen sulfide + 2 5'-deoxyadenosine + 2 L-methionine + 2 reduced [2Fe-2S]-[ferredoxin] [RHEA:16585]
